Pathway: Riboflavin metabolism - Caenorhabditis remanei (nematode)
KEGG pathway crq00740
Organism: Caenorhabditis remanei (nematode) (Eukaryotes > Animals > other Ecdysozoa > Nematodes)
Genes are placed on KEGG's reference pathway by orthology. The organism may not use every step.
Class: Metabolism > Metabolism of cofactors and vitamins

Reactions
- Riboflavin => FMN. ATP + Riboflavin <=> ADP + FMN (R00549, EC 2.7.1.26). Catalysed by riboflavin kinase: GCK72_014987.
- FMN => FAD. ATP + FMN <=> Diphosphate + FAD (R00161, EC 2.7.7.2). Catalysed by FAD synthetase: GCK72_004849.
- FMN => Riboflavin. FMN + H2O <=> Riboflavin + Orthophosphate (R00548, EC 3.1.3.2). Catalysed by tartrate-resistant acid phosphatase type 5: GCK72_001836; low molecular weight phosphotyrosine protein phosphatase: GCK72_015404; lysosomal acid phosphatase: GCK72_005939, GCK72_005979, GCK72_005980, GCK72_005601, GCK72_004820, GCK72_004836, GCK72_008084, GCK72_005940.
